EMBL GEMs Mycobacterium szulgai DSM 44166: Redox Metabolism
Organism: Mycobacterium szulgai DSM 44166
8 reactions and 12 genes.
The model file names no subsystems; reactions are grouped by the subsystem or pathway that their identifiers have in BiGG, VMH, KEGG or MetaCyc, so a group may be only a fragment of its pathway.

reaction | equation | compartment | EC | gene rule | PMID
BMNMSHS | Mycothiol (reduced) + Bimane → 2 H+ + Bimane conjugated mycothiol (mtb) | cytosol | - | - | -
CIGAMS: Cys-1D-myo-inositol 2-deoxy-D-glucopyranoside synthase | ATP + L-Cysteine + 1D-myo-inositol 2-deoxy-D-glucopyranoside → AMP + 2 H+ + Diphosphate + Cys-1D-myo-inositol 2-deoxy-D-glucopyranoside | cytosol | - | WP_085670277.1 | -
CYTBD2 | 2 H+ [cytosol] + Menaquinol 8 [cytosol] + 0.5 O2 [cytosol] → H2O [cytosol] + Menaquinone 8 [cytosol] + 2 H+ [extracellular space] | several | - | WP_085673309.1 and WP_085673311.1 and WP_085673313.1 and WP_085673489.1 | -
FCOAH2: Formyl coa hydrolase | Formyl-CoA + H2O → Coenzyme A + Formate + H+ | cytosol | 3.1.2.10 | WP_085670671.1 | -
MYCTR | Nicotinamide adenine dinucleotide phosphate + 2 Mycothiol (reduced) ⇌ H+ + Nicotinamide adenine dinucleotide phosphate - reduced + Mycothiol (oxidized - dimer) | cytosol | - | WP_085669325.1 | -
MYCTR2 | Oxidized glutathione + 2 Mycothiol (reduced) ⇌ 2 Reduced glutathione + Mycothiol (oxidized - dimer) | cytosol | - | WP_085669325.1 | -
PRDX: Peroxidase (multiple substrates) | Hydrogen peroxide + Methanol → Formaldehyde + 2 H2O | cytosol | 1.11.1.7 | WP_085671967.1 | -
ALDD1: Aldehyde dehydrogenase  formaldehyde  NAD | Formaldehyde + H2O + Nicotinamide adenine dinucleotide → Formate + 2 H+ + Nicotinamide adenine dinucleotide - reduced | cytosol | 1.2.1.46 | WP_085669134.1 or WP_085669615.1 or WP_085670932.1 or WP_085672546.1 | -

Genes: WP_085669134.1, WP_085669615.1, WP_085670932.1, WP_085672546.1, WP_085670277.1, WP_085673309.1, WP_085673311.1, WP_085673313.1, WP_085673489.1, WP_085670671.1, WP_085669325.1, WP_085671967.1